Organism: Burhinus bistriatus. Proteins placed by automatic annotation (unreviewed entries).

Member: [heparan sulfate]-glucosamine N-sulfotransferase (EC 2.8.2.8). Genes: Ndst1 (BURBIS_R05209, A0A7K4T2H6)
  alpha-D-glucosaminyl-[heparan sulfate](n) + 3'-phosphoadenylyl sulfate = N-sulfo-alpha-D-glucosaminyl-[heparan sulfate](n) + adenosine 3',5'-bisphosphate + 2 H(+) [RHEA:21980]
Member: protein xylosyltransferase (EC 2.4.2.26). Genes: Xylt1 (BURBIS_R08706, A0A7K4SM47), Xylt2 (BURBIS_R06663, A0A7K4SXV3)
  L-seryl-[protein] + UDP-alpha-D-xylose = 3-O-(beta-D-xylosyl)-L-seryl-[protein] + UDP + H(+) [RHEA:50192]
Other members. Genes: Ndst4 (BURBIS_R04997, A0A7K4TA94), Ndst2 (BURBIS_R03096, A0A7K4TE23)

Pathway: heparan sulfate biosynthesis (glycan metabolism) in Burhinus bistriatus.
